Multi-process regulation > phosphatidylinositol and inositol phosphate system > degradation > phosphoinositide 3-phosphatase (PTEN)
Triticum aestivum, MapMan bin assignment (PLAZA 5.0)

Identifier: 27.5.2.5
Parent bin: Multi-process regulation > phosphatidylinositol and inositol phosphate system > degradation

Genes assigned to this bin (3):
- LOC123102871 (phosphatidylinositol 3,4,5-trisphosphate 3-phosphatase and protein-tyrosine-phosphatase PTEN2A)
- LOC123111002 (phosphatidylinositol 3,4,5-trisphosphate 3-phosphatase and protein-tyrosine-phosphatase PTEN2A)
- LOC123119935 (phosphatidylinositol 3,4,5-trisphosphate 3-phosphatase and protein-tyrosine-phosphatase PTEN2A)
